Organism: Xanthomonas campestris pv. campestris ATCC 33913, genome GCF_000007145.1 (Gammaproteobacteria); 10 of 18 orthologous groups of one pathway present.

- VirB1, Type IV secretion system lytic transglycosylase VirB1 (COG6031): XCC_RS12880 (WP_043877889.1, 273 aa)
- VirB3, Type IV secretion system core protein VirB3 (COG3702): XCC_RS12870 (WP_011037612.1, 103 aa)
- VirB4, Type IV secretion system ATPase VirB4 (COG3451): XCC_RS12865 (WP_011037611.1, 817 aa)
- VirB6, Type IV secretion/DNA transfer system core protein VirB6, VirB6//TrbL family (COG3704): XCC_RS16245 (WP_011038241.1, 379 aa), XCC_RS17075 (WP_011038396.1, 373 aa), XCC_RS17095 (WP_011038399.1, 366 aa), XCC_RS17120 (WP_011038403.1, 368 aa)
- VirB8, Type IV secretion/DNA transfer system core protein VirB8 (COG3736): XCC_RS12900 (WP_019237536.1, 342 aa)
- VirB9, Type IV secretion/DNA transfer system protein VirB9/TraO/TrbG/CagX (COG3504): XCC_RS12895 (WP_011037617.1, 255 aa)
- VirB10, Type IV secretion/DNA transfer system protein VirB10/TraF (COG2948): XCC_RS12890 (WP_029628927.1, 262 aa)
- VirB11, Type IV secretion system ATPase VirB11/Archaellum biosynthesis ATPase ArlI/FlaI (COG0630): XCC_RS12885 (WP_029628928.1, 346 aa)
- VirD4, Type IV secretion/DNA transfer system ATPase VirD4/TraG/TraD (COG3505): XCC_RS12910 (WP_011037620.1, 557 aa)
- VirJ, Type IV secretion/DNA transfer system protein VirJ (COG3946): XCC_RS06890 (WP_011036514.1, 457 aa), XCC_RS11995 (WP_011037448.1, 415 aa)
Not found in this genome: VirB2 (COG3838), VirB5 (COG6032), VirB7 (COG6033), VirD2 (COG3843), TraF (COG4959), TrbD (COG5268), TrbF (COG3701), TrbL (COG3846)

Pathway or system: Type IV secretion system.
